MapMan bin: External stimuli response > light > red/far red light > transcriptional regulator (FRS)
Species: Davidia involucrata
Database: MapMan bin assignment (PLAZA 5.0)
Identifier: 26.1.1.6
Parent bin: External stimuli response > light > red/far red light

Genes assigned to this bin (1):
- Dinv41265
